A KEGG organism pathway
Organism: Haliangium ochraceum (Prokaryotes > Bacteria > Myxococcota > Haliangium)
Projected from a reference pathway through KEGG orthologs, so not all of it need apply to this organism.

[Reaction sequence 1 (genes listed for only part of it)]
1. Acetyl-CoA => Pyruvate. 2 Reduced ferredoxin + Acetyl-CoA + CO2 + 2 H+ <=> 2 Oxidized ferredoxin + Pyruvate + CoA (R01196, EC 1.2.7.11). Catalysed by 2-oxoglutarate/2-oxoacid ferredoxin oxidoreductase subunit alpha: Hoch_0072; 2-oxoglutarate/2-oxoacid ferredoxin oxidoreductase subunit beta: Hoch_0071.
2. Pyruvate => Phosphoenolpyruvate. ATP + Pyruvate + Orthophosphate <=> AMP + Phosphoenolpyruvate + Diphosphate (R00206, EC 2.7.9.1). Catalysed by pyruvate, orthophosphate dikinase: Hoch_3373.
3. Phosphoenolpyruvate => Oxaloacetate. Orthophosphate + Oxaloacetate <=> H2O + Phosphoenolpyruvate + CO2 (R00345, EC 4.1.1.31). Catalysed by phosphoenolpyruvate carboxylase: Hoch_3806.
4. Oxaloacetate => (S)-Malate. (S)-Malate + NAD+ <=> Oxaloacetate + NADH + H+ (R00342, EC 1.1.1.37). Catalysed by malate dehydrogenase: Hoch_4268.
5. (S)-Malate <=> Fumarate. (S)-Malate <=> Fumarate + H2O (R01082, EC 4.2.1.2). Catalysed by fumarate hydratase, class I: Hoch_5566; fumarate hydratase, class II: Hoch_4795.
6. Fumarate <=> Succinate. Quinone + Succinate <=> Hydroquinone + Fumarate (R02164, EC 1.3.5.1). Catalysed by succinate dehydrogenase flavoprotein subunit: Hoch_5880; succinate dehydrogenase iron-sulfur subunit: Hoch_5879; succinate dehydrogenase cytochrome b subunit: Hoch_5881.
7. Succinate => Succinyl-CoA. ATP + Succinate + CoA <=> ADP + Orthophosphate + Succinyl-CoA (R00405, EC 6.2.1.5). Catalysed by succinyl-CoA synthetase alpha subunit: Hoch_5148; succinyl-CoA synthetase beta subunit: Hoch_5147.
8. Succinyl-CoA => 2-Oxoglutarate. 2 Reduced ferredoxin + Succinyl-CoA + CO2 + 2 H+ <=> 2 Oxidized ferredoxin + 2-Oxoglutarate + CoA (R01197, EC 1.2.7.11, 1.2.7.3). Catalysed by 2-oxoglutarate/2-oxoacid ferredoxin oxidoreductase subunit alpha: Hoch_0072; 2-oxoglutarate/2-oxoacid ferredoxin oxidoreductase subunit beta: Hoch_0071.
9. 2-Oxoglutarate => Isocitrate. Isocitrate + NADP+ <=> 2-Oxoglutarate + CO2 + NADPH + H+ (R00267, EC 1.1.1.42). Catalysed by isocitrate dehydrogenase: Hoch_1645.
10. Isocitrate => cis-Aconitate. Isocitrate <=> cis-Aconitate + H2O (R01900, EC 4.2.1.3). Catalysed by aconitate hydratase: Hoch_6684.
11. cis-Aconitate => Citrate. Citrate <=> cis-Aconitate + H2O (R01325, EC 4.2.1.3). Catalysed by aconitate hydratase: Hoch_6684.
12. Citrate => (3S)-Citryl-CoA. Reaction R01322. No gene is listed for this step.
13. (3S)-Citryl-CoA => Oxaloacetate + Acetyl-CoA. Reaction R00354. No gene is listed for this step.

[Further reactions]
Acetyl-CoA => Malonyl-CoA. ATP + Acetyl-CoA + HCO3- <=> ADP + Orthophosphate + Malonyl-CoA (R00742, EC 6.4.1.2). Catalysed by acetyl-CoA carboxylase, biotin carboxylase subunit: Hoch_0257, Hoch_2088, Hoch_2750; acetyl-CoA carboxylase carboxyl transferase subunit alpha: Hoch_3652; acetyl-CoA carboxylase carboxyl transferase subunit beta: Hoch_3756; acetyl-CoA carboxylase biotin carboxyl carrier protein: Hoch_0256, Hoch_5457.
(R)-Methylmalonyl-CoA <=> Succinyl-CoA (R00833, EC 5.4.99.2). Catalysed by methylmalonyl-CoA mutase, N-terminal domain: Hoch_3688, Hoch_5723; methylmalonyl-CoA mutase, C-terminal domain: Hoch_3774.
Acetoacetyl-CoA => Acetyl-CoA. 2 Acetyl-CoA <=> CoA + Acetoacetyl-CoA (R00238, EC 2.3.1.9). Catalysed by acetyl-CoA C-acetyltransferase: Hoch_1657, Hoch_3781, Hoch_4631.
10-Formyltetrahydrofolate => 5,10-Methenyltetrahydrofolate. 5,10-Methenyltetrahydrofolate + H2O <=> 10-Formyltetrahydrofolate + H+ (R01655, EC 3.5.4.9). Catalysed by methylenetetrahydrofolate dehydrogenase (NADP+) / methenyltetrahydrofolate cyclohydrolase: Hoch_3221.
5,10-Methenyltetrahydrofolate => 5,10-Methylenetetrahydrofolate. 5,10-Methylenetetrahydrofolate + NADP+ <=> 5,10-Methenyltetrahydrofolate + NADPH (R01220, EC 1.5.1.5). Catalysed by methylenetetrahydrofolate dehydrogenase (NADP+) / methenyltetrahydrofolate cyclohydrolase: Hoch_3221.
Acetate => Acetyl-CoA. ATP + Acetate + CoA <=> AMP + Diphosphate + Acetyl-CoA (R00235, EC 6.2.1.1). Catalysed by acetyl-CoA synthetase: Hoch_5539, Hoch_6139.

The pathway described above: Carbon fixation pathways in prokaryotes - Haliangium ochraceum
KEGG pathway hoh00720
Class: Metabolism > Energy metabolism
